Organism: Gallus gallus

Ligands in cell-cell communication lists:
1. CD274: listed by ConnectomeDB2025; inferred from the human pair; PMID 18287011, 20587542, 29247197
2. PDCD1LG2: listed by ConnectomeDB2025; inferred from the human pair; PMID 12810690, 20587542

Receptor: PDCD1